Pathway: Pertussis - Pandoraea thiooxydans
KEGG pathway ptx05133
Organism: Pandoraea thiooxydans (Prokaryotes > Bacteria > Betaproteobacteria > Pandoraea)
Derived from the reference map by orthology, which does not show that the pathway is active here.
Class: Human Diseases > Infectious disease: bacterial

Genes:
ABW99_07460: porin [K12340]
